Chlorocyclohexane and chlorobenzene degradation - Kiritimatiella glycovorans
KEGG pathway vbl00361
Organism: Kiritimatiella glycovorans (Prokaryotes > Bacteria > Kiritimatiellota > Kiritimatiella)
Genes are placed on KEGG's reference pathway by orthology. The organism may not use every step.
Class: Metabolism > Xenobiotics biodegradation and metabolism

## Reactions
  1,3,4,6-Tetrachloro-1,4-cyclohexadiene => 2,4,5-Trichloro-2,5-cyclohexadiene-1-ol. 1,3,4,6-Tetrachloro-1,4-cyclohexadiene + H2O <=> 2,4,5-Trichloro-2,5-cyclohexadiene-1-ol + Hydrochloric acid (R05369, EC 3.8.1.5). Catalysed by haloalkane dehalogenase: dhmA_3 (L21SP4_02395).
  2,4,5-Trichloro-2,5-cyclohexadiene-1-ol => 2,5-Dichloro-2,5-cyclohexadiene-1,4-diol. 2,4,5-Trichloro-2,5-cyclohexadiene-1-ol + H2O <=> 2,5-Dichloro-2,5-cyclohexadiene-1,4-diol + Hydrochloric acid (R05370, EC 3.8.1.5). Catalysed by haloalkane dehalogenase: dhmA_3.
  beta-1,2,3,4,5,6-Hexachlorocyclohexane => beta-2,3,4,5,6-Pentachlorocyclohexanol. beta-1,2,3,4,5,6-Hexachlorocyclohexane + H2O <=> beta-2,3,4,5,6-Pentachlorocyclohexanol + Hydrochloric acid (R07669, EC 3.8.1.5). Catalysed by haloalkane dehalogenase: dhmA_3.
  beta-2,3,4,5,6-Pentachlorocyclohexanol => beta-2,3,5,6-Tetrachloro-1,4-cyclohexanediol. beta-2,3,4,5,6-Pentachlorocyclohexanol + H2O <=> beta-2,3,5,6-Tetrachloro-1,4-cyclohexanediol + Hydrochloric acid (R07670, EC 3.8.1.5). Catalysed by haloalkane dehalogenase: dhmA_3.
